Protein modification > lipidation > glycophosphatidylinositol (GPI) anchor addition > GPI pre-assembly > phosphodiesterase (PIG-O)
Davidia involucrata, MapMan bin assignment (PLAZA 5.0)

Identifier: 18.3.4.1.8
Parent bin: Protein modification > lipidation > glycophosphatidylinositol (GPI) anchor addition > GPI pre-assembly

Genes assigned to this bin (1):
- Dinv43828
